UDP-N-acetyl-alpha-D-glucosamine biosynthesis in Oceanobacillus oncorhynchi

Class: Nucleotide-sugar biosynthesis. Proteins placed by automatic annotation (unreviewed entries).

Sub-pathway: UDP-N-acetyl-alpha-D-glucosamine from N-acetyl-alpha-D-glucosamine 1-phosphate
Step 1 of 1: UDP-N-acetylglucosamine diphosphorylase (EC 2.7.7.23); glucosamine-1-phosphate N-acetyltransferase (EC 2.3.1.157). Genes: glmU_1 (BN997_00028, A0A0A1MK55)
  N-acetyl-alpha-D-glucosamine 1-phosphate + UTP + H(+) = UDP-N-acetyl-alpha-D-glucosamine + diphosphate [RHEA:13509]
  alpha-D-glucosamine 1-phosphate + acetyl-CoA = N-acetyl-alpha-D-glucosamine 1-phosphate + CoA + H(+) [RHEA:13725]
